GABA shunt II

Organism: Solanum melongena
Source: EggplantCyc enzyme list, placed on PMN pathways by enzyme name (computationally predicted pathway/genome database)
The source copy stores no step order; order and directions below are inferred from shared metabolites.

Identifier: PWY-8346
Pathway class: 4-Aminobutanoate Degradation; L-glutamate Degradation
Sub-pathways: 4-aminobutanoate degradation I
Expected taxonomic range: Viridiplantae; Cyanobacteriota

Reactions in order:
1. L-glutamate + H+ => 4-aminobutanoate + CO2 (EC 4.1.1.15; GLUTDECARBOX-RXN)
   enzyme: glutamate decarboxylase A, encoded by SME2.5_29944.1_G00001.1, SME2.5_05345.1_G00004.1, SME2.5_00499.1_G00004.1, SME2.5_07515.1_G00002.1, SME2.5_00005.1_G00003.1, SME2.5_10801.1_G00002.1
[4-aminobutanoate degradation I]
2. 4-aminobutanoate + 2-oxoglutarate => succinate semialdehyde + L-glutamate (EC 2.6.1.19; GABATRANSAM-RXN)
   enzyme: 4-aminobutyrate aminotransferase, encoded by SME2.5_13147.1_G00002.1, SME2.5_13279.1_G00001.1, SME2.5_14121.1_G00001.1, SME2.5_29938.1_G00001.1, SME2.5_00235.1_G00016.1, SME2.5_00235.1_G00018.1
3. succinate semialdehyde + H2O + NAD+ => succinate + NADH + 2 H+ (EC 1.2.1.24; SUCCINATE-SEMIALDEHYDE-DEHYDROGENASE-RXN)
   enzyme: succinate semialdehyde dehydrogenase (NAD+), encoded by SME2.5_03152.1_G00003.1, SME2.5_00239.1_G00025.1
4. 2 L-glutamate + 2 oxidized ferredoxin [iron-sulfur] cluster <=> 2-oxoglutarate + L-glutamine + 2 reduced ferredoxin [iron-sulfur] cluster + 2 H+ (EC 1.4.7.1; GLUTAMATE-SYNTHASE-FERREDOXIN-RXN)
   enzyme: glutamate dehydrogenase (ferredoxin), encoded by SME2.5_00743.1_G00007.1, SME2.5_00743.1_G00009.1, SME2.5_00743.1_G00010.1, SME2.5_06891.1_G00002.1, SME2.5_01412.1_G00003.1

Genes (19): SME2.5_29944.1_G00001.1, SME2.5_05345.1_G00004.1, SME2.5_00499.1_G00004.1, SME2.5_07515.1_G00002.1, SME2.5_00005.1_G00003.1, SME2.5_10801.1_G00002.1, SME2.5_13147.1_G00002.1, SME2.5_13279.1_G00001.1, SME2.5_14121.1_G00001.1, SME2.5_29938.1_G00001.1, SME2.5_00235.1_G00016.1, SME2.5_00235.1_G00018.1, SME2.5_03152.1_G00003.1, SME2.5_00239.1_G00025.1, SME2.5_00743.1_G00007.1, SME2.5_00743.1_G00009.1, SME2.5_00743.1_G00010.1, SME2.5_06891.1_G00002.1, SME2.5_01412.1_G00003.1
